Organism: Triticum aestivum
Source: PlantRegMap (part 1 of 10)

Genes with the motif in their promoter (11277):
Traes_5BL_C6212E220, Traes_2BS_9C5982D89, Traes_4BS_6E1F2D12C, Traes_6DS_521329326, Traes_5BL_B5664D3E9, Traes_2AS_0FA7292A9, TRAES3BF061100070CFD_g, Traes_5BL_154422B7A, Traes_4DL_BE43AE17A, Traes_4AL_BB3B91394, Traes_7DL_75339D8B2, Traes_3AS_D6C94F9F1, Traes_1BS_05948C723, Traes_2DS_0211DE260, Traes_2DL_113F21F4B, Traes_3AS_FE3B3E73D, Traes_2DS_AA3E486F3, Traes_2DL_82E346334, Traes_4AS_E41A94443, Traes_6DL_B3D380E3B, Traes_6AS_9B2F0B92F, Traes_7DL_31110102C, Traes_7AL_BAF59418A, Traes_1AL_CE016CC1D, Traes_2BS_F9F811144,
Traes_4DS_557846977, Traes_4AL_862B77F1D, Traes_7DL_241FE0237, Traes_5BL_0E631C9F8, Traes_2BS_9D8F265EC, Traes_5BL_51C644371, Traes_5BL_79B9D50251, TRAES3BF111700030CFD_g, Traes_1DS_7A32BBA75, Traes_1AS_0BA9E9422, Traes_5DS_8655BACD4, TRAES3BF116800020CFD_TG, Traes_4BS_C991EEFCA, TRAES3BF079300010CFD_g, TRAES3BF029700050CFD_g, Traes_2DS_8B0C89E6F, Traes_3DL_C73C97FFC, Traes_2DS_7953B370A, Traes_3DL_2C93D2B5E, Traes_7BS_7BAB586EC, Traes_6AL_D0A0EA437, Traes_6AL_54C680E88, Traes_2BL_F130ED628, Traes_4AL_DD3610FC1, Traes_4DL_2B0D45F5D,
TRAES3BF109700020CFD_g, Traes_1DS_9D0A687D5, Traes_6DS_0515A0974, Traes_7AS_F93491C0E, Traes_4BL_639DA8A26, Traes_2DS_EE9E20626, TRAES3BF107900020CFD_g, Traes_4AL_145D49478, Traes_6DS_A84036608, TRAES3BF087200030CFD_g, Traes_6DL_1334C2E40, Traes_2BS_2619205C7, Traes_2DS_FF9614A8B, Traes_2BL_181134445, Traes_2DL_FE9014579, Traes_5BL_2C5D43B13, Traes_5BL_9D08684D4, TRAES3BF058100080CFD_g, TRAES3BF002700030CFD_g, Traes_6DL_BC8B75A69, Traes_5AL_91CC4D19C, Traes_2BS_530AC6129, TRAES3BF261600020CFD_g, Traes_6DS_09DDF826F, Traes_5DL_ABA42F725,
Traes_1BL_37FA9C770, Traes_5BL_FFF5B18E1, Traes_1AS_E4433B959, Traes_6BL_A169A3ECB, Traes_4AL_BC704AB76, Traes_1DS_470DA9B46, Traes_5BL_A8C19DCED1, Traes_6AS_3083D6F3A, TRAES3BF015500050CFD_g, Traes_4BS_E81DFDC5A, TRAES3BF011400010CFD_g, TRAES3BF118100070CFD_g, Traes_4AL_0174250EB, Traes_2DS_32D9480D5, Traes_4DS_20B446B15, Traes_3B_64DFEB19C, TRAES3BF018800040CFD_g, Traes_4AS_748A477B6, Traes_1BL_CAA42E07E, Traes_4BS_EEF0FE73E, Traes_4BL_6260FBCD6, TRAES3BF102200050CFD_g, Traes_4DL_BB649EDF9, Traes_4BS_7055CB8FA, TRAES3BF007400090CFD_g,
Traes_5BL_A145F5B1F, Traes_5DS_E56D65703, Traes_1DS_05FFE2885, Traes_2AL_0EBF21412, Traes_7DL_909A826A5, Traes_1BS_A344E8CC2, Traes_7DL_10B369F35, Traes_3B_3BF0CF5B8, TRAES3BF036800010CFD_g, Traes_6DL_CDFDE8B3D, TRAES3BF106700020CFD_g, Traes_7DS_3E20185EB, Traes_4BL_CFD682460, Traes_5BL_796951F84, Traes_6AL_0984C983E, Traes_2BS_7AB0ECE23, TRAES3BF058400040CFD_g, Traes_2BL_22F3374AA, Traes_2AL_3138C5183, Traes_3DL_45CBC5C06, Traes_3AL_DDD7627D7, Traes_7DS_3D49B9F9B, Traes_7BS_D316EAF19, Traes_5BL_C658A2FE7, Traes_4DS_10FA20473,
Traes_7DL_51422B86D, Traes_3B_9E2101666, TRAES3BF025700080CFD_g, EPlTAEG00000002419, TRAES3BF171700170CFD_g, Traes_2AS_6D2A7B569, Traes_7BS_B4AB714D2, Traes_1BS_2511A5E5E, Traes_6BL_F2C2340F6, Traes_5BL_B25BA4447, Traes_5DL_7DAB6AA20, TRAES3BF060200040CFD_g, TRAES3BF264600010CFD_g, Traes_5BL_986C40092, Traes_1AL_EF31F706D, Traes_7DL_42A948988, Traes_7DL_28611AD8D, TRAES3BF060600150CFD_g, Traes_6DL_CE6D0377D, Traes_4AL_C43A8327A, Traes_5BL_2911D4304, TRAES3BF042800050CFD_g, Traes_6AL_5F5F8CE26, Traes_2DL_92AC6AFF4, Traes_1AL_A54B21BC1,
Traes_5BL_A1D3A3447, Traes_6DL_2C6C1C323, Traes_4BL_4F98945E3, Traes_4AS_B5B84B6D1, TRAES3BF093500020CFD_g, TRAES3BF033900080CFD_g, TRAES3BF013300020CFD_g, Traes_6BL_7EBA15B04, EPlTAEG00000002598, Traes_1DL_12A0A03D9, Traes_5BL_CE10853BC, Traes_4AL_A0BA8C598, Traes_7AS_A6F7A75B9, Traes_5AL_2C5DAF3E2, Traes_5BL_4FF2C7B94, Traes_4AL_CAC1BA8FF, TRAES3BF058700080CFD_g, Traes_4DL_5CA017A98, Traes_5AL_F8DEBE8E7, TRAES3BF044500050CFD_g, TRAES3BF021600010CFD_g, Traes_2AL_C96E5949A, Traes_6DL_4EB3C5C2E1, Traes_4AL_C781BF843, Traes_5AL_0A1176C4F,
Traes_1BS_566CEE7F6, TRAES3BF044400010CFD_g, Traes_4BL_0880EC1ED, Traes_5BL_67EA82CE61, TRAES3BF056300010CFD_NCG, Traes_5BS_B452CCF9E, TRAES3BF154000020CFD_g, Traes_1BL_F6FEB6636, EPlTAEG00000007172, Traes_4DS_DC3C9DC42, TRAES3BF007900030CFD_g, Traes_1BL_739EC4E87, Traes_4BS_F5042D336, Traes_7DL_D015A546C, Traes_2AL_0A7C96966, TRAES3BF138600010CFD_g, Traes_4DS_85637526F, Traes_6AL_ED19B39CA, Traes_2AS_486779555, Traes_5DL_E46C0C9B8, Traes_4DL_BE50C5130, Traes_4AL_7342257DA, Traes_5BL_2516390D9, Traes_4BL_27330C1B8, Traes_7BS_B10DEE0A5,
Traes_7DS_3A44BE7A3, Traes_2BL_D739E7489, TRAES3BF081500010CFD_g, TRAES3BF067800070CFD_g, Traes_2BL_465007C3F, Traes_6DL_732D674AD, Traes_5DL_9BAAB05A6, Traes_5DL_6C625992B, Traes_5DL_E4F9A14FE, Traes_2AL_EED22DA86, Traes_2BL_F75DA7E59, Traes_5BS_C8575D259, Traes_6AS_B2526D636, Traes_2DL_0596955A6, Traes_7DS_BC006CAB4, Traes_4AL_4576D39A6, TRAES3BF091400340CFD_g, Traes_5BL_79F05AA0E, Traes_5BL_14C8FE0DE, TRAES3BF021500040CFD_g, TRAES3BF274300010CFD_g, Traes_7BS_80A9F5B25, Traes_5BL_9C1504362, Traes_5BL_98B22C334, TRAES3BF096800060CFD_g,
TRAES3BF043700100CFD_g, Traes_5BL_D7139B3B1, Traes_7DS_2B112FA9C, Traes_6AL_04E62B183, Traes_5BL_EC8906F89, Traes_2DL_0BAAC97CC, Traes_1BL_A3041F1651, Traes_7BL_9D56CA779, TRAES3BF084900070CFD_g, Traes_4DL_62077A769, Traes_2BL_CBFAB6BD9, Traes_6BL_B706DF460, Traes_2AL_1792BD8A2, Traes_6BL_2B9222522, Traes_6AL_2CE8259D2, TRAES3BF044200270CFD_g, Traes_7AL_01C8BD51A, Traes_4BL_413396E2F, TRAES3BF044200280CFD_g, TRAES3BF267200020CFD_g, Traes_2BL_36CE51AA2, Traes_2AS_09457EDD8, TRAES3BF092100120CFD_g, Traes_4AL_FCF107EEE, TRAES3BF042100040CFD_g,
Traes_7AL_ACA11BE00, Traes_6BS_807073A3B, Traes_6AS_243D71FF5, TRAES3BF068800030CFD_g, Traes_7DL_EB4F0749E, Traes_4DS_27F218F1F, Traes_5DL_F12AF5F51, Traes_5BL_630B8A0B9, Traes_2DL_7EC8EB857, Traes_2DL_69016B703, TRAES3BF057900010CFD_NCG, Traes_7BL_A38105EC0, Traes_2AL_5C33E37B2, Traes_4DL_B15D50B8E, Traes_5DL_327C5EBE2, TRAES3BF057900060CFD_g, Traes_2BS_DF4ACC801, Traes_7DS_14157E38C, Traes_1AL_A970EBB27, Traes_4DS_B329DED6D, Traes_4DS_96D3E25D1, TRAES3BF117900020CFD_g, Traes_4DS_E78B5F359, TRAES3BF026100030CFD_g, Traes_4BL_EECF8705C,
Traes_2AL_77E73EF0F, Traes_6AL_DAE7F7228, Traes_7BL_473E3DC8A, Traes_7AS_C182329CF, Traes_6DL_45FA84C74, Traes_7DL_5E66FFB18, Traes_4AL_6C152CCAE, Traes_4DS_D5D87D5E7, Traes_2AL_5FBE81958, Traes_7AL_361B330F3, Traes_6DS_15BC0DE00, Traes_2DL_912473A86, Traes_4DS_5C16038BF, TRAES3BF012800060CFD_g, Traes_4BL_7978912CA, Traes_2DL_EFEB56850, Traes_2DL_81D8BC6B0, Traes_7DS_5BC7069B8, Traes_4AS_4B236E907, Traes_4AS_86FF10C36, Traes_2BS_62B9BD157, Traes_7AS_ECE4D94701, Traes_6DS_A170D5BF1, Traes_7AL_CA0186AF1, Traes_7BS_F3B39F1B8,
Traes_7BL_C4DB71472, Traes_1BL_CAB6FC379, Traes_2DL_36D91761D, Traes_6DS_82E1E85A4, Traes_2BL_984787AC0, Traes_1DL_AEBCCB52B, Traes_4AS_4995E7289, Traes_4BL_5E09B89F5, TRAES3BF270500120CFD_g, Traes_5AL_43479D1E9, Traes_1AS_C9592E55E, Traes_6AL_F41C5CE241, Traes_7AS_2E71FF758, Traes_1DS_B395E6B32, Traes_1BL_83161EB68, Traes_6AL_279FFF8B0, Traes_7DL_3CE000E38, Traes_5BS_D9FA09F0C, Traes_2DS_A8882442F, Traes_2DS_9C87F609A, TRAES3BF114600090CFD_g, Traes_6AS_CFE0C9A41, Traes_2DL_B83400298, Traes_4DL_72566DB8B, Traes_6DL_A2F962052,
TRAES3BF007000010CFD_g, TRAES3BF279000080CFD_g, Traes_1AL_BEB451473, Traes_1BL_DA91AD5D7, Traes_1BL_C87C08CEE, Traes_5BL_A8C19DCED, TRAES3BF057300020CFD_g, Traes_1BS_F0C217B20, Traes_1DL_563E64A4E, EPlTAEG00000005009, TRAES3BF040300050CFD_g, Traes_2BS_C270C0C9F, Traes_3DL_3DB9F1EC5, Traes_1DS_6F00F008A, Traes_5DL_9657F7D4E, Traes_5DS_A4147A90B, Traes_4BS_4C5D7332F, Traes_7AL_E13883166, TRAES3BF002300010CFD_g, Traes_2AS_88D6A69DD, Traes_5BL_3ACB1AF68, Traes_7AS_25D8C69E9, Traes_5BS_3A20A1D8B, Traes_1DS_A477459F0, TRAES3BF014700120CFD_g,
Traes_2BS_AD1611B40, Traes_5BL_2DD37B747, TRAES3BF010400380CFD_g, Traes_6BL_A95D82BE3, EPlTAEG00000007350, TRAES3BF045500060CFD_g, TRAES3BF063600130CFD_g, Traes_6AS_A67A25200, Traes_4DL_CB51A60CF, EPlTAEG00000003356, Traes_5AS_C3633DDD6, Traes_2AL_B5CA5098F, Traes_2DS_4E7D5E94B, Traes_2AL_F53EDA4C9, TRAES3BF094400110CFD_g, Traes_5BL_5309F1C77, Traes_3B_67FEFCB2E, Traes_5DL_7D3922FD1, Traes_2DS_9A056D5B9, Traes_1BL_137EA1D05, Traes_7DL_7113EED6B, Traes_2DL_3B0C839E5, Traes_4DL_A4CDC339B, Traes_2BL_068034A6D, TRAES3BF091600100CFD_g,
TRAES3BF023500070CFD_g, Traes_5BS_439DB52FE, Traes_2AS_586A36600, Traes_7DL_31E9F1C50, Traes_5BL_DA36E44C41, TRAES3BF083000040CFD_g, Traes_6DL_A388706AB, Traes_5DL_ED19AA81E, Traes_5BL_1F38B9D05, Traes_2DS_CAC18DAA3, Traes_2BL_573FB3223, TRAES3BF023000030CFD_g, Traes_2BL_86887455D, Traes_2BL_088F3C674, Traes_3DL_247F72C8D, Traes_7AS_1D2C0AF97, Traes_1AL_4DD6B23F4, Traes_7DL_AEA659034, Traes_2BS_999491428, Traes_5DL_6DC80163A, Traes_5BL_02584B832, EPlTAEG00000006185, Traes_2DL_60E7852F7, Traes_6DL_AC060BD8E, Traes_4AL_58A2BFDB8,
Traes_1BL_C4B45693E, Traes_4DL_B75BA7E6C, EPlTAEG00000005584, Traes_5BL_E529AF3E8, Traes_1AS_63248B421, Traes_4BS_E367B8791, Traes_4BS_15214E5A9, Traes_3DL_EA8EFA467, Traes_6AS_B3BE9F388, TRAES3BF072400030CFD_g, Traes_2AS_79863583E, TRAES3BF115000220CFD_g, Traes_4BS_233289BB6, Traes_4AL_CF9DF337F, Traes_4DS_F24DCE987, Traes_5DS_C4C3DA99A, Traes_4AL_6BCC55248, Traes_2AL_F73AFACB4, Traes_7BL_FF38849A6, Traes_4AS_D43EFA6C1, Traes_2AL_BC34A144A, Traes_1AL_A4B5C1474, Traes_6AS_999DF6AE7, TRAES3BF161700010CFD_g, Traes_6DS_EAB8901AD,
TRAES3BF039600210CFD_g, Traes_7DL_F55E0CA6A1, TRAES3BF086600050CFD_g, Traes_7AS_F4CB56A84, Traes_5AL_CD9481C81, Traes_5BL_BA26BA910, Traes_6AL_B5FCB72721, Traes_2DS_99538A3AE, TRAES3BF161700020CFD_g, Traes_2AL_67885A1BA, Traes_1DL_B159C19BD, Traes_1AS_86422F191, Traes_1AL_E47AEEA86, Traes_2BL_D1C92ABC6, Traes_7DL_A71E2D464, Traes_1BL_9265E9BC7, TRAES3BF035200200CFD_g, Traes_5DL_814295E4A, TRAES3BF091500100CFD_g, Traes_2AL_027758FFE, Traes_4AL_ABD465CB6, Traes_7BL_FAA0162F6, Traes_2DS_2A74B044A, Traes_2BS_0BE76CC39, Traes_5DS_78AA199E0,
TRAES3BF058400030CFD_g, Traes_6BS_BA8489C46, Traes_6DL_E1CEB78EC, Traes_1BS_5E15FE346, TRAES3BF066900130CFD_g, Traes_2AL_761C1E7A3, TRAES3BF011700050CFD_g, Traes_2AL_0293964FF, Traes_3AL_77E3592B2, Traes_4BS_BFA6CFA7F, Traes_4BL_1F8C28870, Traes_5DL_3CE28EBD4, Traes_1DS_5834A7E14, Traes_2AL_288FF6EDC, Traes_4DS_041CECF9D, Traes_6DS_5D692576D, TRAES3BF011700130CFD_g, Traes_5BS_938D6B791, Traes_2AL_85DEC70B8, Traes_7DS_FFE9ACDAB, Traes_2BS_169BEF991, Traes_6DL_F9B541E62, Traes_4AL_C863DCEDC, Traes_4BS_CF5BA0988, TRAES3BF093600100CFD_g,
Traes_2DL_6B99A3144, TRAES3BF041000120CFD_g, Traes_7BS_5DEE0BD60, Traes_6AS_8C0D1110B, Traes_2DS_97BC02733, Traes_5BL_4CC77D453, Traes_6BL_3DB248F4B, Traes_5DL_208B928A8, Traes_1AL_1D8244B27, Traes_6DL_461005316, Traes_6DL_CFEE687CF, Traes_6AL_592B4210A, Traes_6BL_503A71C96, TRAES3BF039300080CFD_g, Traes_4BL_3ABA3049C, Traes_1BL_9404620B0, Traes_5DL_159C015EA, Traes_1DL_7C6F6D05C, Traes_3DL_6032DB40E, Traes_5BL_770B4351C, Traes_5DL_F89F21E65, TRAES3BF012500060CFD_g, Traes_4DS_26BB723C8, Traes_5DS_A6AE32DCD, TRAES3BF108200030CFD_g,
TRAES3BF016900090CFD_g, Traes_5BL_E065DEAB6, Traes_6AS_22B81927D, Traes_5DS_D0C011692, Traes_4BL_188A551F7, TRAES3BF164000020CFD_g, Traes_1BL_2DE1B0930, Traes_1BL_CC47D67B51, Traes_5DL_98FA0887C, Traes_4AL_09739B069, Traes_7AS_D87C46DD61, TRAES3BF058100050CFD_g, TRAES3BF060400210CFD_g, Traes_2DS_CA7E51998, Traes_2AS_2DF546886, Traes_5DL_E743F60DF, Traes_1BS_A097EE9C8, Traes_2BS_3F3EB9B1F, Traes_7DS_2DD0E8C3D1, Traes_1AL_789B53D8F, Traes_1DL_D7AF9D2EC, Traes_2BL_1741BBB55, Traes_4DS_EF0ED3E00, Traes_2BL_082F3D3181, Traes_4DS_BCAA1B958,
EPlTAEG00000002627, TRAES3BF023700010CFD_g, EPlTAEG00000004303, TRAES3BF093200100CFD_g, TRAES3BF012200030CFD_g, Traes_2BS_0EE99D4A6, Traes_5BL_81E8F5BEE, TRAES3BF043700270CFD_g, Traes_4AS_B1E660CB61, Traes_7AS_5D02AD4FE, Traes_7DL_5B940CE74, EPlTAEG00000000428, TRAES3BF134600010CFD_g, Traes_2BL_12EC0A32D, Traes_1AS_9D4506E73, Traes_2AS_DC1F087DE, Traes_1DL_616F3595C, Traes_2AL_53D04A987, EPlTAEG00000006960, Traes_7DS_2565207CB, Traes_2AL_91BC4E43D, TRAES3BF082800110CFD_g, Traes_2AL_A73974065, Traes_6BL_A8A2C574A, Traes_2BS_95DDA9F54,
Traes_1BL_9C9E402EC, Traes_4DL_F77B9A901, Traes_6AS_8B34E3540, TRAES3BF029700010CFD_g, Traes_6AS_0F1EB20C6, Traes_4AS_287BFDB11, Traes_7AS_D9EC114FE, TRAES3BF042500060CFD_g, Traes_6DL_714C5FC00, Traes_1AS_CAED62262, Traes_3DS_3464F9D37, TRAES3BF053100150CFD_g, Traes_5DL_9BF4A2140, Traes_1AL_A670FC1B3, Traes_4AL_A58C48417, Traes_4DL_3A1851036, Traes_5AL_4F429EFA2, Traes_5DL_CD17C5278, Traes_1DS_939CD799B, Traes_4AL_C04AC0228, Traes_1BL_6C7C2F32A, Traes_2AL_AD5CC7BD0, Traes_7BL_C35CD97E7, Traes_4DS_429FC4B42, Traes_2BL_A8E01452C,
TRAES3BF008500140CFD_g, Traes_5DL_F149F6BD2, Traes_4DS_09DE05246, Traes_5BS_55D8701CA, Traes_4DL_CB92B5ABB, Traes_2BL_DC592ECEE, Traes_4BL_8CD051A5F, Traes_2DS_7C682DDE6, TRAES3BF033500020CFD_g, Traes_5DL_B05388270, TRAES3BF156000030CFD_g, Traes_1BL_4DDADF8E8, TRAES3BF024200030CFD_g, Traes_3B_D13138967, Traes_5DL_C48FC795E, Traes_2BL_603A4BC00, Traes_7AL_1D6532CA4, Traes_2AL_02B6B0245, Traes_4BL_7D9CFE63D, Traes_2AS_C7FDEDE27, Traes_6BS_F7467724F, Traes_5BS_9DF49D4F4, Traes_6DL_BE568336E, Traes_2DL_184AA7BB5, Traes_2BL_5B0460EA4,
Traes_5BL_1E7B351F4, TRAES3BF273300020CFD_g, Traes_5DS_EAB7B205B, Traes_6AL_5BA58668E1, Traes_7DL_ACD8198F1, Traes_7AL_B72D3D89F, Traes_6DL_2BB7082E6, TRAES3BF105800110CFD_g, TRAES3BF064800060CFD_g, Traes_4BS_8A3624C6A1, Traes_1DS_2536BE700, Traes_4BS_EE927A47A, Traes_2DL_D8B8BDCDB, EPlTAEG00000000792, TRAES3BF099800040CFD_g, Traes_1BS_22E6BB03A, Traes_5DL_BA9E03030, Traes_2DS_7E4AADF01, Traes_1BL_CD389571C, Traes_4BS_DF0E51C30, Traes_1BS_C7BDD1AD1, Traes_2DS_E74DF5D13, Traes_4DL_BDA6A7C47, TRAES3BF052200040CFD_g, Traes_1BS_2D1236C76,
Traes_7BL_3E675D009, TRAES3BF086400010CFD_g, Traes_2AL_676E7830D, Traes_4BL_320232276, Traes_6DL_32BCE46FE, Traes_5BL_1FC1D39AF, TRAES3BF015400010CFD_g, Traes_2BL_616F08780, Traes_5BL_2F6A611D6, TRAES3BF052700070CFD_g, Traes_5BS_DBEA2794C, Traes_4BS_16141A85E, Traes_2BL_DE41B8E14, Traes_7DL_9EF4354F6, EPlTAEG00000005197, Traes_1DL_AD5307626, Traes_4BL_D4065CF2F, TRAES3BF090200040CFD_g, Traes_5DL_3524E357C, Traes_6AL_3F519086B, Traes_2DS_31FE2B248, Traes_4AS_8F7EA0138, Traes_2AL_590A9CD7A, Traes_5BS_206B7598C, Traes_1DS_CCF821058,
Traes_2DL_2EEFA1640, EPlTAEG00000002632, Traes_2DL_8ABC5346E, Traes_4BL_1B824E6A2, Traes_5BS_41497FE39, Traes_5DS_DBB71C2DC, TRAES3BF026500060CFD_g, Traes_5DL_29301E31C, Traes_7AS_722C376CF, Traes_4DL_C6F63B317, TRAES3BF075400040CFD_g, Traes_1BL_337760BBE, Traes_6AS_E71EAAD88, Traes_2DS_8AD420ED4, Traes_6DL_CF7DD14FE, Traes_4AS_7520725F7, Traes_2BS_1BA4D61A51, Traes_4AL_795BE6DDA, TRAES3BF044200200CFD_g, Traes_5AS_596FA51F4, Traes_4BL_73C7B8662, Traes_4AL_B6992AAA6, Traes_2AL_A937B3996, Traes_2DL_F5ACFE33D, TRAES3BF058700100CFD_g,
Traes_7BL_B91111BD7, Traes_7DS_655AEFDB2, Traes_2AS_91BD9E9FB, Traes_2DL_2C401100E, Traes_7AL_87BACAD2E, Traes_2BL_B7ADE2DAF, Traes_2BL_BC0592B9E, Traes_3DL_87B423791, Traes_4DS_C874E8B66, Traes_2BL_ABF17CFE0, Traes_1AL_0BB990EE7, Traes_1AL_EAF0E6031, Traes_7DL_1F7C33D5E, Traes_6AS_78353A44F, Traes_1BL_18F13772C, TRAES3BF040500070CFD_g, TRAES3BF025800020CFD_g, Traes_7DL_E83413755, Traes_5BL_85E599AA7, Traes_2BL_453BA2709, TRAES3BF010600160CFD_g, Traes_7DS_51EB1BAFF, Traes_2DL_2A7F4D87B, Traes_4AS_6411D2E1F, Traes_6DL_00C849B2A,
Traes_4AS_5C5799ED6, Traes_7BS_5FE261AAA, Traes_5BL_A667C3D92, Traes_4DS_1860220B9, Traes_5DL_045B970AE, TRAES3BF051300010CFD_g, Traes_6DL_1D27A5347, Traes_1AL_816D5E159, Traes_5BL_999585B72, Traes_5DL_E0E9376BF, Traes_1AS_206F286D6, Traes_1BS_1F3A1A49E, Traes_7AS_F8A38C781, TRAES3BF053800030CFD_g, TRAES3BF027700240CFD_g, TRAES3BF097000020CFD_g, Traes_6DL_1CADA782C, TRAES3BF016700040CFD_g, Traes_1AL_188865E54, Traes_2DS_3017E946B, Traes_6AS_0C1D497EA, Traes_1AL_C234E74C5, Traes_1AL_9D3A2CA99, Traes_3DS_F7202E875, TRAES3BF084900050CFD_g,
Traes_5DS_846C78092, Traes_6DL_F2F1B1D64, Traes_2BL_2FA9E1893, Traes_1BS_6C40DD844, TRAES3BF138600030CFD_g, Traes_1BS_769E35380, TRAES3BF114300090CFD_g, Traes_2BL_0E26156C9, Traes_4BL_AF807E1AC, Traes_5BS_3AD6602A0, Traes_2DS_97BCF06A7, Traes_4AL_C35DFAE33, Traes_1DL_47D4F60E6, Traes_2DL_7379D1394, TRAES3BF177200020CFD_g, Traes_5BS_D585604F3, TRAES3BF168400320CFD_g, TRAES3BF091400260CFD_g, Traes_4DS_51F51A043, TRAES3BF093200050CFD_g, Traes_4BS_47D724CC1, TRAES3BF063400080CFD_g, TRAES3BF016000030CFD_g, TRAES3BF066700090CFD_g, Traes_2DL_7679795E3,
Traes_7DL_686855EB9, TRAES3BF081500050CFD_g, Traes_4BL_C1C42A8B6, Traes_2AL_AF1E099E11, Traes_4BS_70EF0373B, Traes_3B_15174C05C, Traes_1AL_77BAF092B, Traes_5DL_9B03117D6, Traes_4DS_692DEBEEA, Traes_4BS_357C0D12B, EPlTAEG00000009134, Traes_5DS_464E38624, TRAES3BF074800030CFD_g, TRAES3BF028200020CFD_g, Traes_4DL_A43826645, EPlTAEG00000008162, Traes_4AS_CB3F89616, Traes_5BS_81D0B22AE, Traes_6AL_39F2C9D20, Traes_4AL_59F4BA211, Traes_6DL_07AEDE0751, TRAES3BF276800020CFD_g, Traes_4DL_D1E9B5EA4, Traes_7DS_7E8A31C82, Traes_6DS_17F8F7326,
Traes_7AL_E82B36EE2, Traes_1BL_D6423F83C, Traes_7AL_78288F981, Traes_4DL_2CFCB596D, TRAES3BF227800010CFD_g, Traes_6BS_E98E40714, Traes_3B_B0674C413, Traes_5AS_F41E569E2, TRAES3BF144700070CFD_g, Traes_6DS_764EC2D49, Traes_5DL_ED906617B, Traes_4DS_4C7DECC91, Traes_5BL_AC34B91F2, Traes_1AS_643F8DBEF, Traes_5DS_6E33F5034, Traes_1DS_F0DB03FEA1, Traes_3AL_C9606FE83, Traes_1AL_E320F226B, Traes_7BL_6C7E44DD8, Traes_1BL_350FEEE18, Traes_2DL_B942EFCCA, Traes_4AL_148C58509, EPlTAEG00000008074, Traes_2AL_348024E5D, Traes_7AL_EA1DE71E6,
Traes_5AS_ED2C37D8C, Traes_3DS_180235860, Traes_6DS_B3BD3031B, Traes_3B_8CDB4C6EC, Traes_4AL_D34690DFF, Traes_3B_A39D6228A, Traes_6AS_00A6CF44E, Traes_4AL_D173BC8C9, Traes_4DL_2F1AFFB8A, Traes_2AS_61CA8D503, TRAES3BF050800320CFD_g, Traes_6AS_AD173C5A3, Traes_6AS_8A64E10D0, Traes_3AL_F067BB20E, TRAES3BF044000040CFD_TG, Traes_4BL_CC8E15D8A, Traes_5DL_E54218B7B, Traes_1BL_3BAB2E95C, Traes_2DL_481253665, Traes_6AL_1F82AA714, Traes_4DS_0AC2D2E76, TRAES3BF018900060CFD_g, Traes_5AS_FA30F12DE, TRAES3BF026200070CFD_g, Traes_4DS_4D6FECB8F,
Traes_1AL_1E78CB1E0, Traes_7DL_7220E69C1, Traes_2AS_D73FDCD95, EPlTAEG00000004462, Traes_7DL_6861424D7, Traes_5DL_EEF38A7E4, Traes_6BL_5E211AB35, TRAES3BF020200130CFD_g, Traes_5BL_2111E509E, Traes_4AL_B174DBADB, Traes_2BS_D4CB3FB08, Traes_2AS_2665FACE9, Traes_7AL_AA81EE544, TRAES3BF015600020CFD_g, Traes_3AS_A6AF043BC, Traes_5BL_8747D4E40, Traes_5BL_F892F7269, Traes_2DS_10E998B46, Traes_6AL_91466C09A, Traes_2DL_D2EA554EA, TRAES3BF026500020CFD_g, Traes_4DS_5E016CDB7, TRAES3BF099600090CFD_g, Traes_6BS_BF7EACB5A, Traes_4DL_7D1DE067B,
Traes_2AL_C2ACF7D8E, Traes_2DL_ACE701219, Traes_1BS_397574C37, Traes_5BL_3677218A1, Traes_3DL_DF17036FB, Traes_4AL_A4FE91330, Traes_5DL_41989F37D, TRAES3BF023900020CFD_g, TRAES3BF089000040CFD_g, EPlTAEG00000008367, Traes_2BL_B44C2F00B, TRAES3BF022100060CFD_g, Traes_4DL_4DB4326FB, TRAES3BF061700040CFD_g, Traes_4DS_CD3A1E1DD, Traes_7BL_25AC7420A, Traes_6DL_472B97393, TRAES3BF093800050CFD_g, Traes_5DL_6585282B2, Traes_1BS_B77114AA4, Traes_3DS_F422CC032, Traes_2AL_5C3A826A7, Traes_5BL_FF1CDA020, Traes_7AS_A3CC7900C, Traes_4AL_61B6D8837,
Traes_2AL_0784BA198, TRAES3BF039400080CFD_g, TRAES3BF072300090CFD_g, TRAES3BF104400020CFD_g, Traes_6DL_CC76E71CB, TRAES3BF030500070CFD_g, Traes_4DL_1182FEFC9, Traes_1AS_5E22B8694, Traes_4DL_E8931FEBE, Traes_2DS_A3DACD282, Traes_5AS_AB57A07C1, Traes_2DL_87F0462EA, Traes_4BS_3A6977062, Traes_2BS_879C9F664, TRAES3BF031500010CFD_g, TRAES3BF030500050CFD_g, Traes_2BL_C6263F179, Traes_2DS_C56A0E478, Traes_2BL_78014DF6E, TRAES3BF086500070CFD_g, TRAES3BF182500010CFD_g, Traes_5BL_D863D0729, TRAES3BF135900030CFD_g, TRAES3BF081500070CFD_g, Traes_5BL_F171D5279,
Traes_2AS_25C93FD29, Traes_7AS_6A3252157, Traes_2BL_B2279E4B1, Traes_4AL_0DF0B6152, Traes_6AL_E04FE9698, Traes_5BL_466294CDF, Traes_5BS_93C66175D, Traes_4AL_C12F6C53D, TRAES3BF104400140CFD_g, Traes_2DS_508DEDCC5, Traes_2DS_094068BB0, Traes_3B_F95AFA873, Traes_2DL_A0E32C99A, Traes_7DL_7506C99BA, Traes_6DL_85DFCECB1, Traes_1AL_A1B30A10E, TRAES3BF001600010CFD_g, Traes_2DS_64EC7E533, Traes_4DL_6598DAF2E, TRAES3BF042500040CFD_g, TRAES3BF060900010CFD_g, Traes_3DL_605262317, TRAES3BF177200040CFD_g, Traes_2BL_311F780CC, Traes_2DL_D4710E9B3,
Traes_4DL_15F16EE22, Traes_1AL_BC3F053961, Traes_4BS_ACFFEDC35, Traes_4BL_44AB1802E, Traes_1BL_A5B67A114, Traes_2DL_336B68FA9, TRAES3BF024700050CFD_g, Traes_2BS_23B5153F9, Traes_4AL_D433BBB97, Traes_2AS_AFE52A9F8, TRAES3BF069300050CFD_g, Traes_2BS_C8843DDB4, TRAES3BF142600010CFD_g, Traes_5DL_CAA2E6646, Traes_5BL_C0CF6A069, Traes_2AS_174193654, Traes_2AL_E32D2987E, TRAES3BF175400030CFD_g, Traes_4DS_5F4DF3B75, TRAES3BF002600060CFD_g, Traes_7DL_C5694B4BE, Traes_2AS_3FC833539, Traes_6BL_AAC3F04F4, Traes_5DL_075EEE98A, Traes_4AL_4F0F8EB79,
Traes_6DL_4EB3C5C2E, Traes_7AL_E29F805BB, TRAES3BF053100180CFD_g, Traes_2BS_1ABE92B8A, Traes_7DS_EFB144315, Traes_5DL_FF663029A, Traes_4DS_7DD24FBB8, Traes_5BL_87E53DDDB, TRAES3BF041800040CFD_g, Traes_2BL_5EB8EE6F2, TRAES3BF016900110CFD_g, TRAES3BF279000020CFD_g, Traes_5BS_21F9814E6, Traes_6DL_A98074833, Traes_2BL_FA664B7C6, Traes_7AS_E0CFEBBBE, Traes_1BL_B65CA46C7, Traes_1BL_763919FAC, EPlTAEG00000005796, Traes_2BS_39397CD03, Traes_2AL_58CDEB090, TRAES3BF097000010CFD_g, Traes_2BL_DEDF6F43D, Traes_4AL_11CFB5AC1, Traes_2AL_A09C304731,
Traes_6BL_30EFB4704, Traes_4AL_DE29C117A, Traes_5DL_465CF9408, Traes_4BS_43A032806, TRAES3BF033000060CFD_g, Traes_5DL_A6F262275, TRAES3BF074400040CFD_g, Traes_4BL_866AD4CAB, TRAES3BF002300110CFD_g, Traes_5BS_50254EC7B, Traes_5BL_B3B9DFFD0, Traes_1DS_AAED6F7F3, Traes_2AS_738537021, Traes_4BS_8D99FAB9A, Traes_1AL_C4EF63D71, Traes_6AL_988B943A0, TRAES3BF020100090CFD_g, Traes_3AL_FB7B7D399, Traes_1BL_DA6486931, Traes_2DS_573D41BEB, Traes_2DL_F4E862170, TRAES3BF113100010CFD_g, Traes_3AL_0F5702460, Traes_2AL_BF9D0132E, TRAES3BF052600010CFD_g,
Traes_1DS_7BD8D52FD, Traes_3DL_8FB4A186E, Traes_2DL_8C5C3FEED, Traes_7DL_7C8896E04, TRAES3BF066700110CFD_g, Traes_5DS_415E59D0D, TRAES3BF001100060CFD_g, Traes_5BL_29EA774C1, Traes_4BL_52E0F4F0C, Traes_4AS_745A8385E, Traes_7DL_EF192A2A3, Traes_5BL_0B30EDC17, Traes_7DL_C7C46033E, TRAES3BF012200020CFD_g, Traes_2AL_68BEAD379, TRAES3BF151800030CFD_g, Traes_6AS_FDF16F4EA, Traes_6BL_340C2A897, Traes_6AS_B4A2C27FA, Traes_5DS_C679D8A26, TRAES3BF018400070CFD_g, Traes_2DS_2BD836C0A, TRAES3BF175800020CFD_g, Traes_1AS_0626B3352, Traes_2DL_0913275A7,
Traes_4BL_58958C7B9, Traes_5BL_38366E8F3, Traes_6AL_E219EECF9, Traes_6DS_B25465C97, Traes_6DL_94DAE0F8E, Traes_2AL_5BDE410D1, Traes_2DL_65004C5E2, Traes_4DS_04FD1AFDB, TRAES3BF098900010CFD_g, Traes_5BL_090F69E0C, Traes_7DS_39F11A924, Traes_2DL_9AD532712, Traes_1AL_6DCF85138, Traes_2AL_D54EE6D3C, TRAES3BF137900050CFD_g, TRAES3BF177500080CFD_g, Traes_2AS_006AE7D98, Traes_2DL_D8A8AB6D9, Traes_2AS_03ED0D137, Traes_3AL_2B3C8DD9E, Traes_2BL_F867CF2D2, Traes_2DL_0E07C67BF, Traes_7DL_A8B8463AE, Traes_7BL_07C81E65D, Traes_1AL_033F18840,
TRAES3BF096900010CFD_NCG, Traes_4DL_BC7EB3851, Traes_4AS_FBE6E9974, Traes_2AL_47E471DB6, Traes_2BL_3AFF42078, Traes_4AS_9E4E24A67, Traes_4DL_ED91FC50B, Traes_2BL_330B3E26C, Traes_4DL_EB6D912CB, Traes_3AS_049BB6BAB, Traes_1AS_6AB692466, Traes_4DS_1530AAA96, TRAES3BF026400060CFD_g, Traes_2BL_82AA2A424, Traes_2BL_631F0C8BA, Traes_6DL_8BB85068F, Traes_1DL_E425CE2A3, TRAES3BF070900170CFD_g, TRAES3BF079800020CFD_g, Traes_7BS_A0A8B25DF, Traes_5BS_64122E80D, Traes_6AL_E54708BB8, Traes_5AS_39A9C7009, Traes_2DL_F1CC5BD18, Traes_7AS_3EA2B7307,
Traes_2BS_639563809, Traes_2BL_14A4DD6F8, Traes_4DS_9ABB51FE4, Traes_4AL_161D3D25E, Traes_5DL_F2955A6D3, Traes_4BS_13566D854, Traes_6DL_CB24C57DF, Traes_4AL_3B3A39147, Traes_1AL_480E5DC12, Traes_2BS_DDF26C784, Traes_4DS_2E5D3C896, Traes_4BL_7FF8CB2B4, Traes_7AL_219572879, TRAES3BF136700070CFD_g, Traes_7DL_BBE15112E, Traes_7DS_A0654E722, Traes_5DL_3DC0ED961, Traes_7BL_68F99432A, Traes_4AS_47278913B, Traes_1BL_681629423, Traes_5BS_5CC0002C2, Traes_7AL_96B58B349, Traes_5BL_D8D745F37, EPlTAEG00000004191, Traes_5DL_9380AD9CE,
Traes_4AS_A32530635, Traes_1AL_FBEE851D3, Traes_7BL_3F3BEADA3, Traes_4BS_32FB321AE, Traes_2DL_6F77FE808, Traes_5DS_057D02574, Traes_7DS_95FB6F343, Traes_7BL_53AA25AA1, Traes_4AL_53EED1B26, Traes_2DS_3041511D9, Traes_5DL_50BA3A036, Traes_5BL_92E9B7394, TRAES3BF098900030CFD_g, Traes_4AL_AC4724319, TRAES3BF005100050CFD_g, Traes_6AL_B013D8936, Traes_1BS_AF19EF3AE, Traes_5AS_A4771E6C3, Traes_1DS_C6A3C1012, Traes_2AL_173FE664B, Traes_5BL_986E607A5, Traes_5DL_7C0076527, Traes_3AL_A588650D5, Traes_6BL_B61FD2C2F, Traes_2BL_0B592F58E,
Traes_1BL_CC5F2A1BD1, EPlTAEG00000009394, Traes_2DL_72ABD4CBD, Traes_2AS_B28B444A4, Traes_6AL_2E1CB2A66, Traes_5AL_7CB0577FC, Traes_2BL_C50B5C5A7, Traes_6AL_F08685AC5, Traes_6DS_6A0696911, Traes_4AS_3C1F8456C, Traes_7DL_85376794B, Traes_2BL_C6856CDF0, Traes_2DS_C8CC2F963, EPlTAEG00000009215, TRAES3BF142500040CFD_g, EPlTAEG00000003361, Traes_5AL_98F30E713, Traes_5DS_8471D9E4E, Traes_6DL_4DA1FADE8, Traes_2BL_5534E63AB, EPlTAEG00000007759, Traes_4BL_9631B886A, Traes_7BL_FDBCE182C, Traes_5AS_EC6FA1029, Traes_6BL_C76300C4F,
Traes_2BS_94C42CB70, Traes_1AS_F5A8841D2, Traes_4DS_3D34E7E83, Traes_3B_3C3617D78, TRAES3BF066100090CFD_g, Traes_1BS_B12027C1D, Traes_5DL_E47CADCE3, Traes_2BL_EBA73F94F, Traes_5DL_C83823AE6, Traes_4AL_9FC6CA3EF, Traes_2DL_98B2CF28A, Traes_1BS_C19ED77D4, Traes_4DS_258687ACC, Traes_2DL_47208E112, Traes_7AS_884E046B9, Traes_1AL_4254BE1AF, Traes_7AS_9122DBC44, Traes_2BL_DD89DB1A4, Traes_1AL_D963D0691, Traes_2BS_2DF6D06D5, Traes_1AS_7D341FEF9, Traes_1AL_0C4569D17, Traes_7AS_8CA2DF440, Traes_6AS_ADA60F1EA, Traes_4AL_53A44620C,
Traes_4AL_62AF91841, Traes_4AS_EC04D9E8A, TRAES3BF090300120CFD_g, Traes_1DL_24F5D5926, Traes_5BL_6688D6ECE, Traes_2BL_6A9EBA685, Traes_7DL_CC8F40D83, Traes_7BL_7117327A0, Traes_6AL_25E0D628A, Traes_3AS_C77080617, Traes_4AS_BAF81FFF7, Traes_7DS_8448C5E66, TRAES3BF005200010CFD_g, TRAES3BF089500040CFD_g, TRAES3BF082500050CFD_g, TRAES3BF169900010CFD_g, Traes_4AL_A8F6DFDF9, Traes_4BL_00029A6DB, TRAES3BF130100040CFD_g, TRAES3BF065800030CFD_g, Traes_5BL_E1FEF86BE, Traes_4AL_47E925781, Traes_1BL_7C944E5C2, Traes_2DS_3EE00D53B, Traes_2DS_8385DDCDC,
Traes_2DL_EB92EC40B, Traes_6DS_1965FC73E, Traes_2AL_0A0101B75, TRAES3BF059100040CFD_g, Traes_6DS_2B2F9C290, Traes_5BL_E207434E3, TRAES3BF060400220CFD_g, Traes_4AL_B60EC344E, Traes_3B_D5917ADF6, TRAES3BF016100010CFD_g, Traes_1DL_E61F08FB6, TRAES3BF094400050CFD_g, Traes_3B_AACA397F7, Traes_7BL_537AD0B0C, Traes_2BL_196CFF5FE, Traes_2BL_B0D669AD9, TRAES3BF029000040CFD_g, Traes_5DL_2724CC6DA, Traes_4AL_DEF671AF7, Traes_1AL_4E2B761FA, Traes_5DL_6F6CAB092, Traes_2BS_642DC63EC, Traes_6DL_5261C8B0B, TRAES3BF006700010CFD_g, TRAES3BF026100060CFD_g,
Traes_2AL_F5A6D2E35, Traes_6AS_FE857FEB8, Traes_2AL_A788B2364, TRAES3BF042100030CFD_g, TRAES3BF104500010CFD_g, Traes_7BL_165F37E7C, TRAES3BF078700180CFD_g, Traes_7AL_0B424865F, Traes_4AS_F0BE29CA6, Traes_2DL_B0DF9C2A0, Traes_2AS_C894898C0, Traes_2BL_9C5EE9AE7, Traes_2AL_D510E73FC, EPlTAEG00000002182, Traes_1BS_9AA318EC6, TRAES3BF099400020CFD_g, Traes_5BS_1D2221052, Traes_6DS_FB434BB3C, Traes_7BL_71FFD7DB2, Traes_5BS_BB5804383, Traes_1DS_549FC6E56, Traes_2DL_3209AE71C, Traes_5BL_CDAFBCB9E, Traes_7DL_84AA2A336, Traes_2AL_92F9B8139

Regulon: TRAES3BF075600050CFD_g targets
